Purine nucleoside salvage in Fervidicella metallireducens AeB

Class: Purine metabolism. Proteins placed by automatic annotation (unreviewed entries).

Member: purine-nucleoside phosphorylase (EC 2.4.2.1). Genes: Q428_13330 (A0A017RU83)
  a purine 2'-deoxy-D-ribonucleoside + phosphate = a purine nucleobase + 2-deoxy-alpha-D-ribose 1-phosphate [RHEA:36431]
